# Selenocompound metabolism - Desulfomonile tiedjei
KEGG pathway dti00450
Organism: Desulfomonile tiedjei (Prokaryotes > Bacteria > Thermodesulfobacteriota > Desulfomonile)
Projected from a reference pathway through KEGG orthologs, so not all of it need apply to this organism.
Class: Metabolism > Metabolism of other amino acids

## Reactions
Hydrogen selenide => Selenophosphoric acid. ATP + Hydrogen selenide + H2O <=> AMP + Selenophosphoric acid + Orthophosphate (R03595, EC 2.7.9.3). Catalysed by selenide, water dikinase: Desti_3292.
L-Seryl-tRNA(Sec) + Selenophosphoric acid => L-Selenocysteinyl-tRNA(Sec). L-Seryl-tRNA(Sec) + Selenophosphoric acid <=> L-Selenocysteinyl-tRNA(Sec) + Orthophosphate (R08219, EC 2.9.1.1). Catalysed by L-seryl-tRNA(Ser) seleniumtransferase: Desti_3880.
Selenate => Adenylyl selenate. ATP + Selenate <=> Diphosphate + Adenylyl selenate (R04929, EC 2.7.7.4). Catalysed by sulfate adenylyltransferase: Desti_4062.
L-Selenocystathionine => Selenohomocysteine. L-Selenocystathionine + H2O <=> Selenohomocysteine + Ammonia + Pyruvate (R04941, EC 4.4.1.13). Catalysed by cysteine-S-conjugate beta-lyase: Desti_5611; cysteine-S-conjugate beta-lyase: Desti_2679.
Selenohomocysteine => L-Selenomethionine. Selenohomocysteine + 5-Methyltetrahydropteroyltri-L-glutamate <=> L-Selenomethionine + Tetrahydropteroyltri-L-glutamate (R09365, EC 2.1.1.13). Catalysed by 5-methyltetrahydrofolate--homocysteine methyltransferase: Desti_5499.
L-Selenomethionine => Selenomethionyl-tRNA(Met). ATP + L-Selenomethionine + tRNA(Met) <=> AMP + Diphosphate + Selenomethionyl-tRNA(Met) (R04773, EC 6.1.1.10). Catalysed by methionyl-tRNA synthetase: Desti_1267.
Selenite => Hydrogen selenide. Hydrogen selenide + 3 NADP+ + 3 H2O <=> Selenite + 3 NADPH + 5 H+ (R03596, EC 1.8.1.9). Catalysed by thioredoxin reductase (NADPH): Desti_0874, Desti_1662, Desti_2134, Desti_4384, Desti_5141.
Methylselenic acid => Methaneselenol. 2 NADPH + 2 H+ + Methylselenic acid <=> 2 NADP+ + 2 H2O + Methaneselenol (R09372, EC 1.8.1.9). Catalysed by thioredoxin reductase (NADPH): Desti_0874, Desti_1662, Desti_2134, Desti_4384, Desti_5141.
